Peroxisome - Rhodophyticola porphyridii
KEGG pathway rpoh04146
Organism: Rhodophyticola porphyridii (Prokaryotes > Bacteria > Alphaproteobacteria > Rhodophyticola)
The steps and any description are KEGG's general ones. This genome's genes are matched to them by orthology.
Only part of this genome's gene assignments is listed here.
Class: Cellular Processes > Transport and catabolism

Peroxisomes are essential organelles that play a key role in redox signalling and lipid homeostasis. They contribute to many crucial metabolic processes such as fatty acid oxidation, biosynthesis of ether lipids and free radical detoxification. The biogenesis of peroxisomes starts with the early peroxins PEX3, PEX16 and PEX19 and proceeds via several steps. The import of membrane proteins into peroxisomes needs PEX19 for recognition, targeting and insertion via docking at PEX3. Matrix proteins in the cytosol are recognized by peroxisomal targeting signals (PTS) and transported to the docking complex at the peroxisomal membrane. Peroxisomes' deficiencies lead to severe and often fatal inherited peroxisomal disorders (PD). PDs are usually classified in two groups. The first group is disorders of peroxisome biogenesis which include Zellweger syndrome, and the second group is single peroxisomal enzyme deficiencies.

[Genes]
ABWH90_06755: aminotransferase class V-fold PLP-dependent enzyme [K00830; EC 2.6.1.44, 2.6.1.45, 2.6.1.51]
ABWH90_11720: aminotransferase class V-fold PLP-dependent enzyme [K00830; EC 2.6.1.44, 2.6.1.45, 2.6.1.51]
nudC (ABWH90_00310): NAD+ diphosphatase [K03426; EC 3.6.1.22]
